Pentose phosphate pathway in Aurantiacibacter aquimixticola

Class: Carbohydrate degradation. Proteins placed by automatic annotation (unreviewed entries).

Sub-pathway: D-glyceraldehyde 3-phosphate and beta-D-fructose 6-phosphate from D-ribose 5-phosphate and D-xylulose 5-phosphate (non-oxidative stage)
Step 2 of 3: transaldolase (EC 2.2.1.2). Genes: fsa (D6201_08105, A0A419RU64)
  D-sedoheptulose 7-phosphate + D-glyceraldehyde 3-phosphate = D-erythrose 4-phosphate + beta-D-fructose 6-phosphate [RHEA:17053]

Sub-pathway: D-ribulose 5-phosphate from D-glucose 6-phosphate (oxidative stage)
Step 1 of 3: glucose-6-phosphate dehydrogenase (NADP(+)) (EC 1.1.1.49); glucose-6-phosphate dehydrogenase [NAD(P)(+)] (EC 1.1.1.363). Genes: zwf (D6201_07120, A0A419RTP8)
  D-glucose 6-phosphate + NADP(+) = 6-phospho-D-glucono-1,5-lactone + NADPH + H(+) [RHEA:15841]
